Gluconeogenesis in Nakamurella multipartita DSM 44233

Class: Carbohydrate biosynthesis. Proteins placed by automatic annotation (unreviewed entries).

Member: phosphoenolpyruvate carboxykinase (GTP) (EC 4.1.1.32). Genes: pckG (Namu_5314, C8XD90)
  oxaloacetate + GTP = phosphoenolpyruvate + GDP + CO2 [RHEA:10388]
Member: fructose-bisphosphatase (EC 3.1.3.11). Genes: Namu_5172 (C8XC47), Namu_5302 (C8XD78)
  beta-D-fructose 1,6-bisphosphate + H2O = beta-D-fructose 6-phosphate + phosphate [RHEA:11064]
Member: glucose-6-phosphate isomerase (EC 5.3.1.9). Genes: pgi (Namu_3177, C8XC05)
  alpha-D-glucose 6-phosphate = beta-D-fructose 6-phosphate [RHEA:11816]
Member: triose-phosphate isomerase (EC 5.3.1.1). Genes: tpiA (Namu_2802, C8X9I9), Namu_3315 (C8XDU1), Namu_0012 (C8XHV9)
  D-glyceraldehyde 3-phosphate = dihydroxyacetone phosphate [RHEA:18585]
